MapMan bin: Protein modification > phosphorylation > protein serine/threonine phosphatase superfamily > PPP Fe-Zn-dependent phosphatase families > Shewanella-like phosphatase (SLP)
Species: Lupinus albus
Database: MapMan bin assignment (PLAZA 5.0)
Identifier: 18.4.25.1.8
Parent bin: Protein modification > phosphorylation > protein serine/threonine phosphatase superfamily > PPP Fe-Zn-dependent phosphatase families

Genes assigned to this bin (2):
- Lalb_Chr04g0251991
- Lalb_Chr10g0093701
